TRNA-queuosine biosynthesis in Azorhizobium caulinodans ORS 571

Class: tRNA modification. Proteins placed by automatic annotation (unreviewed entries).

Member: preQ1 synthase (EC 1.7.1.13). Genes: queF (AZC_3062, A8IBF5)
  7-aminomethyl-7-carbaguanine + 2 NADP(+) = 7-cyano-7-carbaguanine + 2 NADPH + 3 H(+) [RHEA:13409]
Member: tRNA-guanosine(34) preQ1 transglycosylase (EC 2.4.2.29). Genes: tgt (AZC_2307, A8I5P9)
  7-aminomethyl-7-carbaguanine + guanosine(34) in tRNA = 7-aminomethyl-7-carbaguanosine(34) in tRNA + guanine [RHEA:24104]
Member: epoxyqueuosine reductase (EC 1.17.99.6). Genes: queG (AZC_4676, A8I1X5)
  epoxyqueuosine(34) in tRNA + AH2 = queuosine(34) in tRNA + A + H2O [RHEA:32159]
